L-asparagine biosynthesis in Capnocytophaga cynodegmi

Class: Amino-acid biosynthesis. Proteins placed by automatic annotation (unreviewed entries).

Sub-pathway: L-asparagine from L-aspartate (ammonia route)
Step 1 of 1: aspartate--ammonia ligase (EC 6.3.1.1). Genes: asnA (CCYN2B_250020, A0A0B7HBV3)
  L-aspartate + NH4(+) + ATP = L-asparagine + AMP + diphosphate + H(+) [RHEA:11372]
